Pathway: RNA polymerase - Candidatus Hodgkinia cicadicola TETULN
KEGG pathway hct03020
Organism: Candidatus Hodgkinia cicadicola TETULN (Prokaryotes > Bacteria > Alphaproteobacteria > Hodgkinia)
The steps and any description are KEGG's general ones. This genome's genes are matched to them by orthology.
Class: Genetic Information Processing > Transcription

Genes:
  rpoB (HCTETULN_063): DNA-directed RNA polymerase subunit beta [K03043; EC 2.7.7.6]
  rpoC (HCTETULN_064): DNA-directed RNA polymerase subunit beta' [K03046; EC 2.7.7.6]
  rpoA (HCTETULN_089): DNA-directed RNA polymerase subunit alpha [K03040; EC 2.7.7.6]
